A KEGG organism pathway
Organism: Ligilactobacillus faecis (Prokaryotes > Bacteria > Bacilli > Ligilactobacillus)
Projected from a reference pathway through KEGG orthologs, so not all of it need apply to this organism.

Reactions
Glycine => L-Serine. 5,10-Methylenetetrahydrofolate + Glycine + H2O <=> Tetrahydrofolate + L-Serine (R00945, EC 2.1.2.1). Catalysed by glycine hydroxymethyltransferase: glyA (QFX10_00415).
Glycine => Ammonia. Glycine + Tetrahydrofolate + NAD+ <=> 5,10-Methylenetetrahydrofolate + Ammonia + CO2 + NADH + H+ (R01221, EC 1.4.1.27). Catalysed by dihydrolipoyl dehydrogenase: lpdA (QFX10_06615).
L-Glutamate => L-Glutamine. ATP + L-Glutamate + Ammonia <=> ADP + Orthophosphate + L-Glutamine (R00253, EC 6.3.1.2). Catalysed by glutamine synthetase: glnA (QFX10_09380).

The pathway described above: Glyoxylate and dicarboxylate metabolism - Ligilactobacillus faecis
KEGG pathway lfd00630
Class: Metabolism > Carbohydrate metabolism
